Multi-process regulation > TOR (Target Of Rapamycin) signalling > TOR kinase substrates > TOR-dependent regulatory protein (MRF) of protein translation
Marchantia polymorpha, MapMan bin assignment (MapMan store resource 538)

Identifier: 27.10.2.2
Parent bin: Multi-process regulation > TOR (Target Of Rapamycin) signalling > TOR kinase substrates

Genes assigned to this bin (1):
- mapoly0006s0227
